# Protein processing in endoplasmic reticulum - Anthonomus grandis grandis (boll weevil)
KEGG pathway agrg04141
Organism: Anthonomus grandis grandis (boll weevil) (Eukaryotes > Animals > Insects > Coleoptera)
Genes are placed on KEGG's reference pathway by orthology. The organism may not use every step.
Only part of this genome's gene assignments is listed here.
Class: Genetic Information Processing > Folding, sorting and degradation

The endoplasmic reticulum (ER) is a subcellular organelle where proteins are folded with the help of lumenal chaperones. Newly synthesized peptides enter the ER via the sec61 pore and are glycosylated. Correctly folded proteins are packaged into transport vesicles that shuttle them to the Golgi complex. Misfolded proteins are retained within the ER lumen in complex with molecular chaperones. Proteins that are terminally misfolded bind to BiP and are directed toward degradation through the proteasome in a process called ER-associated degradation (ERAD). Accumulation of misfolded proteins in the ER causes ER stress and activates a signaling pathway called the unfolded protein response (UPR). In certain severe situations, however, the protective mechanisms activated by the UPR are not sufficient to restore normal ER function and cells die by apoptosis.

[Interactions and regulation (reference wiring, genes placed by orthology)]
- 126738272 [SEC13]/126745303 [SEC31] binds Sec23 and Sar1.
- 126745380 [PREB] activates Sar1.
- Ero1L activates Pdi group (Pdi, CaBP1, wbl, prtp).
- 126734061 [BCAP31] binds the complex of l(1)G0320/SsRbeta/Tapdelta + Sec61alpha/Sec61beta/126738655 [SEC61G].
- Gint3/126743157 [NSFL1C] binds TER94.
- Npl4 binds TER94 and Ufd1-like.
- PEK activates eIF2alpha by phosphorylation.
- eIF2alpha activates crc.
- Ask1 activates 126743363 [MAP2K7].
- 126743363 [MAP2K7] activates bsk.

[Genes]
- 126743086: dolichyl-diphosphooligosaccharide---protein glycosyltransferase subunit 4 [K00730]
- 126747793: mannosyl-oligosaccharide glucosidase [K01228; EC 3.2.1.106]
- alpha-Man-Ia (126748257): mannosyl-oligosaccharide 1,2-alpha-mannosidase IA [K01230; EC 3.2.1.113]
- 126735746: peptide-N(4)-(N-acetyl-beta- glucosaminyl)asparagine amidase [K01456; EC 3.5.1.52]
- 126744702: S-phase kinase-associated protein 1 isoform X1 [K03094]
- eIF2alpha (126736116): translation initiation factor 2 subunit 1 [K03237]
- 126738243: heat shock 70 kDa protein 1-like [K03283]
- 126741601: heat shock 70 kDa protein cognate 2-like [K03283]
- 126742013: heat shock protein 70 A1-like [K03283]
- Hsc70-4 (126745642): heat shock 70 kDa protein cognate 4 [K03283]
- 126747218: heat shock protein 68-like [K03283]
- 126747529: heat shock protein 70 A1-like isoform X1 [K03283]
- 126736890: cullin-1-like [K03347]
- Roc1a (126738105): RING-box protein 1A [K03868; EC 2.3.2.32]
- crc (126745858): cyclic AMP-dependent transcription factor ATF-4 [K04374]
- Ask1 (126742616): mitogen-activated protein kinase kinase kinase 15 isoform X1 [K04426; EC 2.7.11.25]
- 126743363: dual specificity mitogen-activated protein kinase kinase 7-like isoform X1 [K04431; EC 2.7.12.2]
- bsk (126746689): stress-activated protein kinase JNK isoform X1 [K04440; EC 2.7.11.24]
- 126748516: ubiquilin [K04523]
- 126745496: ubiquitin-conjugating enzyme E2 J2-like [K04554; EC 2.3.2.23]
- Ubc7 (126735733): ubiquitin-conjugating enzyme E2 G2 [K04555; EC 2.3.2.23]
- park (126741146): E3 ubiquitin-protein ligase parkin [K04556; EC 2.3.2.31]
- Tapdelta (126748579): translocon-associated protein subunit delta [K04571]
- 126743401: neutral alpha-glucosidase C-like [K05546; EC 3.2.1.207]
- 126750101: neutral alpha-glucosidase C-like [K05546; EC 3.2.1.207]
- GCS2alpha (126750246): neutral alpha-glucosidase AB [K05546; EC 3.2.1.207]
- eff (126748360): ubiquitin-conjugating enzyme E2-17 kDa [K06689; EC 2.3.2.23]
- Stt3B (126738265): dolichyl-diphosphooligosaccharide--protein glycosyltransferase subunit STT3B [K07151; EC 2.4.99.18]
- Stt3A (126744839): dolichyl-diphosphooligosaccharide--protein glycosyltransferase subunit STT3A [K07151; EC 2.4.99.18]
- 126738655: protein transport protein SEC61 subunit gamma and related proteins [K07342]
- S2P (126745403): membrane-bound transcription factor site-2 protease [K07765; EC 3.4.24.85]
- Sar1 (126742881): GTP-binding protein SAR1 [K07953; EC 3.6.5.-]
- 126736031: calnexin [K08054]
- 126748755: protein disulfide-isomerase A3 [K08056; EC 5.3.4.1]
- 126750015: probable protein disulfide-isomerase ER-60 [K08056; EC 5.3.4.1]
- 126742085: calreticulin [K08057]
- GCS2beta (126736787): protein kinase C substrate 80K-H [K08288]
- S1P (126739295): membrane-bound transcription factor site-1 protease isoform X1 [K08653; EC 3.4.21.112]
- 126746682: serine/threonine-protein kinase/endoribonuclease IRE1-like isoform X1 [K08852; EC 2.7.11.1, 3.1.26.-]
- PEK (126748869): eukaryotic translation initiation factor 2-alpha kinase [K08860; EC 2.7.11.1]
- Sec61beta (126745671): protein transport protein SEC61 subunit beta [K09481]
- Hsc70Cb (126741234): heat shock protein 110kDa [K09485]
- 126744413: hypoxia up-regulated 1 [K09486]
- Gp93 (126742249): heat shock protein 90kDa beta [K09487]
- Hsc70-3 (126733766): endoplasmic reticulum chaperone BiP [K09490; EC 5.6.1.10]
- Droj2 (126744874): DnaJ homolog subfamily A member 1 [K09502]
- 126744105: DnaJ homolog subfamily A member 2 [K09503]
- shv (126743606): DnaJ homolog subfamily B member 11 [K09517]
- 126747491: DnaJ homolog subfamily B member 12 [K09518]
- P58IPK (126741654): DnaJ homolog subfamily C member 3 [K09523]
- Csp (126744947): DnaJ homolog subfamily C member 5 [K09525]
- 126746483: DnaJ homolog subfamily C member 10 [K09530; EC 1.8.4.-]
- Sec63 (126743494): translocation protein SEC63 [K09540]
- 126747525: BCL2-associated athanogene 2 [K09556]
- STUB1 (126738057): E3 ubiquitin-protein ligase CHIP [K09561; EC 2.3.2.27]
- 126750247: hsp70-interacting protein [K09562]
- Pdi (126739677): protein disulfide-isomerase [K09580; EC 5.3.4.1]
- CaBP1 (126747173): protein disulfide-isomerase A6 homolog [K09584; EC 5.3.4.1]
- wbl (126744936): endoplasmic reticulum protein 29 [K09586]
- 126736112: lectin, mannose-binding 1 [K10080]
- 126742087: lectin, mannose-binding 2 [K10082]
- Edem1 (126738851): ER degradation enhancer, mannosidase alpha-like 2 [K10085]
- Edem2 (126745213): ER degradation enhancer, mannosidase alpha-like 3 [K10086]
- 126740497: ubiquitin-conjugating enzyme E2 G1 [K10575; EC 2.3.2.23]
- 126739252: ubiquitin-conjugating enzyme E2 J1-like [K10578; EC 2.3.2.23]
- Ube4B (126735413): ubiquitin conjugation factor E4 B isoform X1 [K10597; EC 2.3.2.27]
- sip3 (126747207): E3 ubiquitin-protein ligase synoviolin [K10601; EC 2.3.2.27]
- 126739748: E3 ubiquitin-protein ligase MARCHF6 [K10661; EC 2.3.2.27]
- 126734419: E3 ubiquitin-protein ligase RNF185-like [K10666; EC 2.3.2.27]
- Rad23 (126746448): UV excision repair protein RAD23 [K10839]
- Ero1L (126737970): ERO1-like protein alpha [K10950; EC 1.8.4.-]
- Sec61alpha (126742100): protein transport protein SEC61 subunit alpha [K10956]
- 126750705: Derlin-1 [K11519]
- 126744925: UDP-glucose:glycoprotein glucosyltransferase [K11718; EC 2.4.1.-]
- 126734863: ataxin-3-like [K11863; EC 3.4.22.-]
- Trp1 (126746933): translocation protein SEC62 [K12275]
- 126735385: dolichyl-diphosphooligosaccharide---protein glycosyltransferase subunit 1 (ribophorin I) [K12666]
- OstDelta (126745658): dolichyl-diphosphooligosaccharide---protein glycosyltransferase subunit 2 (ribophorin II) [K12667]
- Dad1 (126736664): dolichyl-diphosphooligosaccharide---protein glycosyltransferase subunit DAD1/OST2 [K12668]
- Ost48 (126746239): dolichyl-diphosphooligosaccharide---protein glycosyltransferase subunit DDOST/WBP1 [K12670]
- l(1)G0320 (126747121): translocon-associated protein subunit alpha [K13249]
- SsRbeta (126745393): translocon-associated protein subunit beta [K13250]
- TER94 (126749539): transitional endoplasmic reticulum ATPase TER94 [K13525]
- 126746032: ubiquitin thioesterase OTU1 [K13719; EC 3.1.2.-]
- prtp (126733914): thioredoxin domain-containing protein 5 homolog [K13984; EC 5.3.4.1]
- 126746807: Derlin-2/3 [K13989]
- Sil1 (126746353): nucleotide exchange factor SIL1 [K14001]
- 126745380: prolactin regulatory element-binding protein [K14003]
- 126738272: protein SEC13 homolog [K14004]
- 126745303: protein transport protein SEC31 [K14005]
- Sec23 (126750110): protein transport protein SEC23 [K14006]
- 126740997: endoplasmic reticulum lectin 1 [K14008]
- 126734061: B-cell receptor-associated protein 31 [K14009]
- TRAM (126740016): translocating chain-associated membrane protein 1 [K14010]
- Gint3 (126742854): UBX domain-containing protein 6 [K14011]
- 126743157: UBX domain-containing protein 1 [K14012]
- Npl4 (126744905): nuclear protein localization protein 4 [K14015]
- Ufd1-like (126740516): ubiquitin fusion degradation protein 1 [K14016]
- Plap (126742726): phospholipase A-2-activating protein [K14018]
- wfs1 (126748561): wolfamin [K14020]
- 126734043: selenoprotein S [K14025]
- Hrd3 (126735146): SEL1 protein [K14026]
- Ostgamma (126738670): dolichyl-diphosphooligosaccharide---protein glycosyltransferase subunit MAGT1/TUSC3 [K19478]
- alpha-Man-Ib (126739403): endoplasmic reticulum mannosyl-oligosaccharide 1,2-alpha-mannosidase [K23741; EC 3.2.1.209]
- 126743578: oligosaccharyltransferase complex subunit OSTC [K26501]
- kud (126743360): transmembrane protein 258 [K26502]
- 126748699: dolichyl-diphosphooligosaccharide--protein glycosyltransferase subunit KCP2 [K28202]
